A KEGG organism pathway
Organism: Streptococcus oriscaviae (Prokaryotes > Bacteria > Bacilli > Streptococcus)
The steps and any description are KEGG's general ones. This genome's genes are matched to them by orthology.

## Genes
- eno (INT76_02460): phosphopyruvate hydratase [K01689; EC 4.2.1.11]
- pnp (INT76_08335): polyribonucleotide nucleotidyltransferase [K00962; EC 2.7.7.8]
- rnr (INT76_10330): ribonuclease R [K12573; EC 3.1.13.1]
- INT76_10690: DEAD/DEAH box helicase [K05592; EC 5.6.2.7]
- INT76_04430: ribonuclease Y [K18682; EC 3.1.-.-]
- INT76_02380: ribonuclease J [K12574; EC 3.1.-.-]
- INT76_05855: ribonuclease J [K12574; EC 3.1.-.-]
- pfkA (INT76_00850): 6-phosphofructokinase [K00850; EC 2.7.1.11]
- dnaK (INT76_05265): molecular chaperone DnaK [K04043]
- groL (INT76_06090): chaperonin GroEL [K04077; EC 5.6.1.7]

The pathway described above: RNA degradation - Streptococcus oriscaviae
KEGG pathway sos03018
Class: Genetic Information Processing > Folding, sorting and degradation
